A KEGG organism pathway
Organism: Caldimonas aquatica (Prokaryotes > Bacteria > Betaproteobacteria > Caldimonas)
Derived from the reference map by orthology, which does not show that the pathway is active here.

Reactions
Palmitoyl-CoA => Hexadecanoic acid. Palmitoyl-CoA + H2O <=> CoA + Hexadecanoic acid (R01274, EC 3.1.2.2, 3.1.2.-). Catalysed by acyl-CoA thioesterase I: OMP39_07245; acyl-CoA thioesterase: OMP39_02565.
Stearoyl-CoA => Oleoyl-CoA. Stearoyl-CoA + 2 Ferrocytochrome b5 + Oxygen + 2 H+ <=> Oleoyl-CoA + 2 Ferricytochrome b5 + 2 H2O (R02222, EC 1.14.19.1). Catalysed by stearoyl-CoA desaturase (Delta-9 desaturase): OMP39_05025.
Palmitoyl-CoA => Palmitoleoyl-CoA. Palmitoyl-CoA + 2 Ferrocytochrome b5 + Oxygen + 2 H+ <=> Palmitoleoyl-CoA + 2 Ferricytochrome b5 + 2 H2O (R12173, EC 1.14.19.1). Catalysed by stearoyl-CoA desaturase (Delta-9 desaturase): OMP39_05025.

Name of this pathway: Biosynthesis of unsaturated fatty acids - Caldimonas aquatica
KEGG pathway saqa01040
Class: Metabolism > Lipid metabolism
